Protein modification > glycosylation > N-linked glycosylation > oligosaccharyl transferase (OST) complex > component OST3/6
Oryza sativa Kitaake, MapMan bin assignment (PLAZA 5.0)

Identifier: 18.1.1.5.3
Parent bin: Protein modification > glycosylation > N-linked glycosylation > oligosaccharyl transferase (OST) complex

Genes assigned to this bin (1):
- OsKitaake03g232300
